Organism: Homo sapiens

Predicted complexes listed under this subunit:
- TAF1, [this subunit], TAF3 [hu.MAP]
- [this subunit], TAF5, TAF8, TAF9B [hu.MAP2]

Subunit: TAF6